Organism: Acinetobacter brisouii CIP 110357. Proteins placed by automatic annotation (unreviewed entries).

Member: UDP-N-acetylglucosamine diphosphorylase (EC 2.7.7.23); glucosamine-1-phosphate N-acetyltransferase (EC 2.3.1.157). Genes: glmU (P255_02569, V2UPN4)
  N-acetyl-alpha-D-glucosamine 1-phosphate + UTP + H(+) = UDP-N-acetyl-alpha-D-glucosamine + diphosphate [RHEA:13509]
  alpha-D-glucosamine 1-phosphate + acetyl-CoA = N-acetyl-alpha-D-glucosamine 1-phosphate + CoA + H(+) [RHEA:13725]
Member: UDP-3-O-(3-hydroxymyristoyl)glucosamine N-acyltransferase (EC 2.3.1.191). Genes: lpxD (P255_01372, V2U912)
  a UDP-3-O-[(3R)-3-hydroxyacyl]-alpha-D-glucosamine + a (3R)-hydroxyacyl-[ACP] = a UDP-2-N,3-O-bis[(3R)-3-hydroxyacyl]-alpha-D-glucosamine + holo-[ACP] + H(+) [RHEA:53836]
Member: lipid-A-disaccharide synthase (EC 2.4.1.182). Genes: lpxB (P255_01646, V2UR47)
  a lipid X + a UDP-2-N,3-O-bis[(3R)-3-hydroxyacyl]-alpha-D-glucosamine = a lipid A disaccharide + UDP + H(+) [RHEA:67828]

Pathway: LPS lipid A biosynthesis (bacterial outer membrane biogenesis) in Acinetobacter brisouii CIP 110357.
